MapMan bin: RNA processing > organelle machinery > post-transcriptional gene expression regulation > plastidial mRNA processing factor (SOT5)
Species: Schrenkiella parvula
Database: MapMan bin assignment (PLAZA 5.0)
Identifier: 16.11.5.10
Parent bin: RNA processing > organelle machinery > post-transcriptional gene expression regulation

Genes assigned to this bin (1):
- Sp1g26510
